Nitrate reduction (assimilation) in Methyloversatilis universalis FAM5

Class: Nitrogen metabolism. Proteins placed by automatic annotation (unreviewed entries).

Other members. Genes: METUNv1_00871 (F5R9G3)
